CTP biosynthesis via de novo pathway in Populus trichocarpa

Class: Pyrimidine metabolism. Proteins placed by automatic annotation (unreviewed entries).

Sub-pathway: CTP from UDP
Step 2 of 2: CTP synthase (glutamine hydrolyzing) (EC 6.3.4.2). Genes: POPTR_003G160100v4 (B9GYS3), POPTR_014G123200 (B9I9L6), POPTR_008G080100 (A0A2K1ZDQ3), POPTR_001G073100 (A0A2K2BTR8), POPTR_010G176532 (A0A3N7FPZ4)
  UTP + L-glutamine + ATP + H2O = CTP + L-glutamate + ADP + phosphate + 2 H(+) [RHEA:26426]

Not placed at a step:
Other members. Genes: POPTR_006G117300 (U5GCJ8), POPTR_010G233500 (A0A2K1YZ33), POPTR_008G027000 (A0A2K1ZAN6), POPTR_005G057700 (A0A2K2AC87)
